Organism: Mus musculus (translated from human by orthology)

Regulation collected from pathway and interaction resources:
Myc (Myc proto-oncogene protein) activates [this gene product] [SPIKE; PMID 17093053]
Ar (Androgen receptor) regulates transcription of [this gene product] [HTRIdb; PMID 20610535]

Target: Far2
Identifier: Q7TNT2
Protein name: Fatty acyl-CoA reductase 2